# RNA processing > mRNA silencing > miRNA pathway > miRNA biogenesis > regulatory protein (DRB2)

Organism: Beta vulgaris subsp. vulgaris
Source: MapMan bin assignment (MapMan store resource 534)

Genes assigned to this bin (3):
- bv4_082660_hjak
- bv6_130970_ofdr
- bv9_207820_hxjx

Identifier: 16.5.2.1.2
Parent bin: RNA processing > mRNA silencing > miRNA pathway > miRNA biogenesis
